Tricarboxylic acid cycle in Candida tropicalis MYA-3404

Class: Carbohydrate metabolism. Proteins placed by automatic annotation (unreviewed entries).

Sub-pathway: succinate from succinyl-CoA (ligase route)
Step 1 of 1: succinate--CoA ligase (ADP-forming) (EC 6.2.1.5). Genes: CTRG_00671 (C5M3N2), CTRG_04465 (C5MEH2)
  succinate + ATP + CoA = succinyl-CoA + ADP + phosphate [RHEA:17661]

Sub-pathway: fumarate from succinate (eukaryal route)
Step 1 of 1: succinate dehydrogenase (EC 1.3.5.1). Genes: CTRG_00535 (C5M396), CTRG_03795 (C5MDP3), CTRG_04515 (C5MEM2)
  a quinone + succinate = fumarate + a quinol [RHEA:40523]
